A KEGG organism pathway
Organism: Beta vulgaris (sugar beet) (Eukaryotes > Plants > Eudicots > Goosefoot family)
Genes are placed on KEGG's reference pathway by orthology. The organism may not use every step.

## Reactions
* Dopamine => 3,4-Dihydroxyphenylacetaldehyde. Dopamine + H2O + Oxygen <=> 3,4-Dihydroxyphenylacetaldehyde + Ammonia + Hydrogen peroxide (R04300, EC 1.4.3.21). Catalysed by primary-amine oxidase: LOC104892095 (104892095), LOC104884038 (104884038), LOC104892088 (104892088), LOC104892090 (104892090), LOC104892124 (104892124), LOC104897280 (104897280), LOC104894341 (104894341).
* L-Tyrosine => 3,4-Dihydroxy-L-phenylalanine. Oxygen + 2 L-Tyrosine <=> 2 3,4-Dihydroxy-L-phenylalanine (R00031, EC 1.10.3.1). Catalysed by polyphenol oxidase: 104900762, 104900756, 104900843, 104900758, 104900759, 109135688, 104900761, 104895799, 104895800, 104895801.
* 3,4-Dihydroxy-L-phenylalanine => Dopamine. 3,4-Dihydroxy-L-phenylalanine <=> Dopamine + CO2 (R02080, EC 4.1.1.28). Catalysed by aromatic-L-amino-acid/L-tryptophan decarboxylase: 104883300, 104900602, 104908309, 104899307.
* L-Tyrosine => 3-(4-Hydroxyphenyl)pyruvate. L-Tyrosine + 2-Oxoglutarate <=> 3-(4-Hydroxyphenyl)pyruvate + L-Glutamate (R00734, EC 2.6.1.1, 2.6.1.5). Catalysed by aspartate aminotransferase, chloroplastic: 104883049; tyrosine aminotransferase: LOC104883287 (104883287), LOC104883286 (104883286), LOC104891474 (104891474), LOC104893267 (104893267); aspartate aminotransferase, cytoplasmic: 104906385, 104902228; aspartate aminotransferase, mitochondrial: 104903410; bifunctional aspartate aminotransferase and glutamate/aspartate-prephenate aminotransferase: 104908254, 104890616.
* L-Tyrosine => Tyramine. L-Tyrosine <=> Tyramine + CO2 (R00736, EC 4.1.1.28). Catalysed by aromatic-L-amino-acid/L-tryptophan decarboxylase: 104883300, 104900602, 104908309, 104899307.

Name of this pathway: Isoquinoline alkaloid biosynthesis - Beta vulgaris (sugar beet)
KEGG pathway bvg00950
Class: Metabolism > Biosynthesis of other secondary metabolites
